Phosphatidylglycerol biosynthesis in Mustela putorius furo

Class: Phospholipid metabolism. Proteins placed by automatic annotation (unreviewed entries).

Sub-pathway: phosphatidylglycerol from CDP-diacylglycerol
Step 1 of 2: CDP-diacylglycerol--glycerol-3-phosphate 1-phosphatidyltransferase (EC 2.7.8.5). Genes: G9KG80
  a CDP-1,2-diacyl-sn-glycerol + sn-glycerol 3-phosphate = a 1,2-diacyl-sn-glycero-3-phospho-(1'-sn-glycero-3'-phosphate) + CMP + H(+) [RHEA:12593]
